Transport, extracellular in Anaerofustis stercorihominis DSM 17244
Subsystem of AGORA2 Anaerofustis stercorihominis DSM 17244, a genome-scale metabolic model of Anaerofustis stercorihominis DSM 17244, version 2.01. It holds 100 reactions and 89 genes.

1. 1,2 diacylglycerol transport (extracellular to cytoplasm, n-C18:0) (12DGR180ti)
   1,2-Diacyl-sn-glycerol (dioctadecanoyl, n-C18:0) [extracellular space] => 1,2-Diacyl-sn-glycerol (dioctadecanoyl, n-C18:0) [cytosol]

2. 2-Demethylmenaquinone 8 uptake via ABC transporter (2DMMQ8abc)
   2-Demethylmenaquinone 8 [extracellular space] + ATP [cytosol] + H2O [cytosol] => 2-Demethylmenaquinone 8 [cytosol] + ADP [cytosol] + H+ [cytosol] + phosphate [cytosol]

3. Transport of 4-Aminobutyrate  via Proton Symport, Reversible (ABUTt2r)
   4-Aminobutanoate [extracellular space] + H+ [extracellular space] <=> 4-Aminobutanoate [cytosol] + H+ [cytosol]

4. N-Acetyl-D-glucosamine transport via PEP:Pyr PTS (ACGApts), EC 2.7.1.69
   N-acetyl-D-glucosamine [extracellular space] + Phosphoenolpyruvate [cytosol] => N-acetyl-D-glucosamine 6-phosphate(2-) [cytosol] + Pyruvate [cytosol]
   Genes: 6666666.58838.peg.1598

5. acetate transporter (ACtr)
   Acetate [extracellular space] <=> Acetate [cytosol]

6. Adenosylcobalamin transport via ABC system (ADOCBLabc)
   Adenosylcobalamin [extracellular space] + ATP [cytosol] + H2O [cytosol] => Adenosylcobalamin [cytosol] + ADP [cytosol] + H+ [cytosol] + phosphate [cytosol]
   Genes: 445971.6.695_59.peg or 445971.6.696_57.peg or 445971.6.697_58.peg

7. arbutin transport via PEP:Pyr PTS (ARBTpts)
   Arbutin [extracellular space] + Phosphoenolpyruvate [cytosol] => Arbutin 6-phosphate [cytosol] + Pyruvate [cytosol]
   Genes: 6666666.58838.peg.1598

8. L-asparagine reversible transport via proton symport (ASNt2r)
   L-asparagine [extracellular space] + H+ [extracellular space] <=> L-asparagine [cytosol] + H+ [cytosol]

9. arsenite transport via diffusion (ASO3t)
   arsenite [extracellular space] <=> arsenite [cytosol]
   Genes: 6666666.58838.peg.1044

10. Arsenate transport via permease (ASO4t)
   arsenate [extracellular space] <=> arsenate [cytosol]
   Genes: 6666666.58838.peg.1044

11. Butyrate Transport via Proton Symport, Reversible (BUTt2r)
   Butyrate [extracellular space] + H+ [extracellular space] <=> Butyrate [cytosol] + H+ [cytosol]

12. Calcium transport via proton antiport, irreversible (CAt4i)
   calcium(2+) [extracellular space] + H+ [cytosol] => calcium(2+) [cytosol] + H+ [extracellular space]

13. cadmium transport out via ABC system (CD2abc1), EC 3.6.3.3, 3.6.3.46
   ATP [cytosol] + Cadmium [cytosol] + H2O [cytosol] => ADP [cytosol] + Cadmium [extracellular space] + H+ [cytosol] + phosphate [cytosol]
   Genes: 6666666.58838.peg.490

14. CO2 Transporter via Diffusion (CO2t)
   CO2 [extracellular space] <=> CO2 [cytosol]

15. cobalt transport in/out via permease (no H+) (COBALTt5)
   Co2+ [cytosol] <=> Co2+ [extracellular space]
   Genes: 6666666.58838.peg.2200

16. chromate transport out via proton antiport (CRO4t3)
   chromate [cytosol] + H+ [extracellular space] <=> chromate [extracellular space] + H+ [cytosol]
   Genes: 6666666.58838.peg.933 or 6666666.58838.peg.934

17. L-cysteine reversible transport via proton symport (CYSt2r)
   L-cysteine [extracellular space] + H+ [extracellular space] <=> L-cysteine [cytosol] + H+ [cytosol]

18. D-Lactate Transport via Proton Symport (D_LACt2)
   H+ [extracellular space] + D-lactate [extracellular space] <=> H+ [cytosol] + D-lactate [cytosol]

19. iron (II) transport via ABC system (FE2abc)
   ATP [cytosol] + Fe2+ [extracellular space] + H2O [cytosol] => ADP [cytosol] + Fe2+ [cytosol] + H+ [cytosol] + phosphate [cytosol]
   Genes: 6666666.58838.peg.1993 or 6666666.58838.peg.813 or 6666666.58838.peg.370

20. iron (III) transport via ABC system (FE3abc), EC 3.6.3.30
   ATP [cytosol] + Fe3+ [extracellular space] + H2O [cytosol] => ADP [cytosol] + Fe3+ [cytosol] + H+ [cytosol] + phosphate [cytosol]

21. formate transport via diffusion (FORt)
   Formate [extracellular space] <=> Formate [cytosol]

22. D-fructose transport via PEP:Pyr PTS (FRUpts)
   D-Fructose [extracellular space] + Phosphoenolpyruvate [cytosol] => D-Fructose 1-phosphate [cytosol] + Pyruvate [cytosol]
   Genes: 6666666.58838.peg.1598 and 6666666.58838.peg.1525 and 6666666.58838.peg.1525 and 6666666.58838.peg.1525

23. Galactitol transport via PEP:Pyr PTS (GALTpts)
   galactitol [extracellular space] + Phosphoenolpyruvate [cytosol] => Galactitol 1-phosphate [cytosol] + Pyruvate [cytosol]
   Genes: (6666666.58838.peg.1294 or 6666666.58838.peg.131 or 6666666.58838.peg.1618 or 6666666.58838.peg.1635 or 6666666.58838.peg.2239 or 6666666.58838.peg.1406 or 6666666.58838.peg.449 or 6666666.58838.peg.565 or 6666666.58838.peg.2228 or 6666666.58838.peg.1421) and 6666666.58838.peg.1598 and (6666666.58838.peg.1400 or 6666666.58838.peg.1401 or 6666666.58838.peg.1634 or 6666666.58838.peg.1407) and (6666666.58838.peg.1423 or 6666666.58838.peg.447 or 6666666.58838.peg.2241 or 6666666.58838.peg.1299 or 6666666.58838.peg.559 or 6666666.58838.peg.1427 or 6666666.58838.peg.1629)

24. D-glucosamine transport via PEP:Pyr PTS (GAMpts)
   D-Glucosamine [extracellular space] + Phosphoenolpyruvate [cytosol] => D-Glucosamine 6-phosphate [cytosol] + Pyruvate [cytosol]
   Genes: 6666666.58838.peg.1598

25. D-glucose transport via ABC system (GLCabc), EC 3.6.3.17
   ATP [cytosol] + D-glucose [extracellular space] + H2O [cytosol] => ADP [cytosol] + D-glucose [cytosol] + H+ [cytosol] + phosphate [cytosol]

26. D-glucose transport via PEP:Pyr PTS (GLCpts)
   D-glucose [extracellular space] + Phosphoenolpyruvate [cytosol] => D-Glucose 6-phosphate [cytosol] + Pyruvate [cytosol]
   Genes: 6666666.58838.peg.1598

27. L-glutamine transport via ABC system (GLNabc), EC 3.6.3.21
   ATP [cytosol] + L-glutamine [extracellular space] + H2O [cytosol] => ADP [cytosol] + L-glutamine [cytosol] + H+ [cytosol] + phosphate [cytosol]
   Genes: 445971.6.1110_25.peg or 445971.6.1111_25.peg

28. Glycine betaine transport via ABC system (GLYBabc)
   ATP [cytosol] + glycine betaine [extracellular space] + H2O [cytosol] => ADP [cytosol] + glycine betaine [cytosol] + H+ [cytosol] + phosphate [cytosol]
   Genes: (6666666.58838.peg.2215 or 6666666.58838.peg.1621) or 6666666.58838.peg.1620

29. sn-Glycerol 3-phosphate transport via ABC system (GLYC3Pabc), EC 3.6.3.20
   ATP [cytosol] + Glycerol 3-phosphate [extracellular space] + H2O [cytosol] => ADP [cytosol] + Glycerol 3-phosphate [cytosol] + H+ [cytosol] + phosphate [cytosol]
   Genes: 6666666.58838.peg.1804 or 6666666.58838.peg.1805

30. oxidized glutathione irreversible uniport (GTHOXti3)
   Oxidized glutathione [extracellular space] => Oxidized glutathione [cytosol]

31. H2O Transport via Diffusion (H2Ot)
   H2O [extracellular space] <=> H2O [cytosol]

32. Heme transport via ABC system (HEMEti), EC 3.6.3.41
   ATP [cytosol] + H2O [cytosol] + Protoheme [extracellular space] => ADP [cytosol] + H+ [cytosol] + Protoheme [cytosol] + phosphate [cytosol]

33. Mercury (Hg+2) ABC transporter (HG2abc)
   ATP [cytosol] + H2O [cytosol] + Hg2+ [cytosol] => ADP [cytosol] + H+ [cytosol] + Hg2+ [extracellular space] + phosphate [cytosol]
   Genes: 6666666.58838.peg.490

34. Hydroxymethylpyrimidine transport via proton symporter (HMPyrHsym)
   4-Amino-5-hydroxymethyl-2-methylpyrimidine [extracellular space] + H+ [extracellular space] => 4-Amino-5-hydroxymethyl-2-methylpyrimidine [cytosol] + H+ [cytosol]
   Genes: 445971.6.295.peg

35. Hypoxanthine Transport (HYXNt)
   Hypoxanthine [extracellular space] <=> Hypoxanthine [cytosol]
   Genes: 6666666.58838.peg.608

36. L-isoleucine transport via ABC system (ILEabc)
   ATP [cytosol] + H2O [cytosol] + L-isoleucine [extracellular space] => ADP [cytosol] + H+ [cytosol] + L-isoleucine [cytosol] + phosphate [cytosol]
   Genes: 445971.6.975_24.peg or 445971.6.976_25.peg or 445971.6.977_26.peg or 445971.6.978_23.peg or 445971.6.979_22.peg

37. Transport of L-Isoleucine  via Diffusion (ILEtec)
   L-isoleucine [extracellular space] <=> L-isoleucine [cytosol]
   Genes: 445971.6.437_30.peg

38. L isoleucine transport in via proton symport (ILEt2)
   H+ [extracellular space] + L-isoleucine [extracellular space] => H+ [cytosol] + L-isoleucine [cytosol]
   Genes: 6666666.58838.peg.758

39. lactose transport via ABC system (import) (LCTSabc)
   ATP [cytosol] + H2O [cytosol] + Lactose [extracellular space] => ADP [cytosol] + H+ [cytosol] + Lactose [cytosol] + phosphate [cytosol]

40. L-leucine transport via ABC system (LEUabc)
   ATP [cytosol] + H2O [cytosol] + L-leucine [extracellular space] => ADP [cytosol] + H+ [cytosol] + L-leucine [cytosol] + phosphate [cytosol]
   Genes: 445971.6.975_24.peg or 445971.6.976_25.peg or 445971.6.977_26.peg or 445971.6.978_23.peg or 445971.6.979_22.peg

41. L-leucine reversible transport via proton symport (LEUt2r)
   H+ [extracellular space] + L-leucine [extracellular space] <=> H+ [cytosol] + L-leucine [cytosol]
   Genes: 6666666.58838.peg.758

42. L-lysine transport via ABC system (LYSabc), EC 3.6.3.21
   ATP [cytosol] + H2O [cytosol] + L-lysine [extracellular space] => ADP [cytosol] + H+ [cytosol] + L-lysine [cytosol] + phosphate [cytosol]
   Genes: 445971.6.125_26.peg

43. maltose transport via ABC system (MALTabc), EC 3.6.3.19
   ATP [cytosol] + H2O [cytosol] + Maltose [extracellular space] => ADP [cytosol] + H+ [cytosol] + Maltose [cytosol] + phosphate [cytosol]

44. maltose transport via PEP:Pyr PTS (MALTpts)
   Maltose [extracellular space] + Phosphoenolpyruvate [cytosol] => Maltose 6-phosphate [cytosol] + Pyruvate [cytosol]
   Genes: 6666666.58838.peg.1598

45. mannose transport via ABC transporter (MANabc)
   ATP [cytosol] + H2O [cytosol] + D-Mannose [extracellular space] => ADP [cytosol] + H+ [cytosol] + D-Mannose [cytosol] + phosphate [cytosol]

46. D-mannose transport via PEP:Pyr PTS (MANpts)
   D-Mannose [extracellular space] + Phosphoenolpyruvate [cytosol] => D-Mannose 6-phosphate [cytosol] + Pyruvate [cytosol]
   Genes: (6666666.58838.peg.2070 or 6666666.58838.peg.2061) or (6666666.58838.peg.2063 and 6666666.58838.peg.1598 and (6666666.58838.peg.2062 or 6666666.58838.peg.2071) and (6666666.58838.peg.2073 or 6666666.58838.peg.2064))

47. D-methionine transport via ABC system (METDabc)
   ATP [cytosol] + H2O [cytosol] + D-Methionine [extracellular space] => ADP [cytosol] + H+ [cytosol] + D-Methionine [cytosol] + phosphate [cytosol]
   Genes: 6666666.58838.peg.1267 and 6666666.58838.peg.1266

48. L-methionine S-oxide transport via ABC system (METSOX1abc)
   ATP [cytosol] + H2O [cytosol] + L-Methionine Sulfoxide [extracellular space] => ADP [cytosol] + H+ [cytosol] + L-Methionine Sulfoxide [cytosol] + phosphate [cytosol]
   Genes: 6666666.58838.peg.1267 and 6666666.58838.peg.1266

49. L-methionine R-oxide transport via ABC system (METSOX2abc)
   ATP [cytosol] + H2O [cytosol] + L-methionine-R-sulfoxide [extracellular space] => ADP [cytosol] + H+ [cytosol] + L-methionine-R-sulfoxide [cytosol] + phosphate [cytosol]
   Genes: 6666666.58838.peg.1267 and 6666666.58838.peg.1266

50. L-methionine transport via ABC system (METabc)
   ATP [cytosol] + H2O [cytosol] + L-methionine [extracellular space] => ADP [cytosol] + H+ [cytosol] + L-methionine [cytosol] + phosphate [cytosol]
   Genes: 6666666.58838.peg.1267 and 6666666.58838.peg.1266

51. mannitol transport via PEP:Pyr PTS (MNLpts)
   D-Mannitol [extracellular space] + Phosphoenolpyruvate [cytosol] => D-Mannitol 1-phosphate [cytosol] + Pyruvate [cytosol]
   Genes: 6666666.58838.peg.1598

52. manganese transport in via proton symport (MNt2)
   H+ [extracellular space] + Mn2+ [extracellular space] => H+ [cytosol] + Mn2+ [cytosol]

53. Sodium Proton Antiporter (H:Na Is 1:1) (NAt3_1)
   H+ [extracellular space] + Sodium [cytosol] <=> H+ [cytosol] + Sodium [extracellular space]
   Genes: (6666666.58838.peg.436) or 6666666.58838.peg.436

54. Transport of Ammonium ion (NH4tb), EC 3.2.1.18
   Ammonium [extracellular space] <=> Ammonium [cytosol]

55. O2 Transport (Diffusion) (O2t)
   O2 [extracellular space] <=> O2 [cytosol]

56. Lead (Pb+2) ABC transporter (PBt)
   ATP [cytosol] + H2O [cytosol] + Lead [cytosol] => ADP [cytosol] + H+ [cytosol] + Lead [extracellular space] + phosphate [cytosol]
   Genes: 6666666.58838.peg.490

57. p-cresol transport via proton symport (PCRESOLt2r)
   H+ [extracellular space] + p-Cresol [extracellular space] <=> H+ [cytosol] + p-Cresol [cytosol]

58. phosphate transport via ABC system (PIabc), EC 3.6.3.27
   ATP [cytosol] + H2O [cytosol] + phosphate [extracellular space] => ADP [cytosol] + H+ [cytosol] + 2 phosphate [cytosol]
   Genes: 6666666.58838.peg.1879 and 6666666.58838.peg.1877 and 6666666.58838.peg.1878 and 6666666.58838.peg.1876

59. PIt7ir
   3 Sodium [extracellular space] + phosphate [extracellular space] => 3 Sodium [cytosol] + phosphate [cytosol]
   Genes: 6666666.58838.peg.1609 or 6666666.58838.peg.724 or 6666666.58838.peg.762

60. Pantothenate sodium symporter (PNTOt4)
   Sodium [extracellular space] + (R)-Pantothenate [extracellular space] => Sodium [cytosol] + (R)-Pantothenate [cytosol]
   Genes: 445971.6.1076.peg

61. L-proline transport via ABC system (PROabc)
   ATP [cytosol] + H2O [cytosol] + L-proline [extracellular space] => ADP [cytosol] + H+ [cytosol] + phosphate [cytosol] + L-proline [cytosol]
   Genes: (6666666.58838.peg.2215 or 6666666.58838.peg.1621) or 6666666.58838.peg.1620

62. proline transporter (PROt4r)
   Sodium [extracellular space] + L-proline [extracellular space] <=> Sodium [cytosol] + L-proline [cytosol]
   Genes: 6666666.58838.peg.1089

63. Pyridoxine transport via ECF transporter (PYDXNabc)
   ATP [cytosol] + H2O [cytosol] + Pyridoxine [extracellular space] => ADP [cytosol] + H+ [cytosol] + phosphate [cytosol] + Pyridoxine [cytosol]
   Genes: 445971.6.806_18.peg

64. Transport of Pyridoxal (PYDXtr)
   Pyridoxal [extracellular space] <=> Pyridoxal [cytosol]

65. Ubiquinone-8 uptake via ABC transporter (Q8abc)
   ATP [cytosol] + H2O [cytosol] + Ubiquinone-8 [extracellular space] => ADP [cytosol] + H+ [cytosol] + phosphate [cytosol] + Ubiquinone-8 [cytosol]

66. riboflavin transport in via proton symport reversible (RIBFLVt2r)
   H+ [extracellular space] + Riboflavin [extracellular space] <=> H+ [cytosol] + Riboflavin [cytosol]
   Genes: 6666666.58838.peg.831 or 6666666.58838.peg.1777

67. D-ribose transport via ABC system (RIBabc), EC 3.6.3.17
   ATP [cytosol] + H2O [cytosol] + D-ribose [extracellular space] => ADP [cytosol] + H+ [cytosol] + phosphate [cytosol] + D-ribose [cytosol]

68. salicin transport via PEP:Pyr PTS (SALCpts)
   Phosphoenolpyruvate [cytosol] + Salicin [extracellular space] => Pyruvate [cytosol] + Salicin 6-phosphate [cytosol]
   Genes: 6666666.58838.peg.1598

69. D sorbitol transport via PEPPyr PTS (SBTpts)
   Phosphoenolpyruvate [cytosol] + D-glucitol [extracellular space] => Pyruvate [cytosol] + D-Sorbitol 6-phosphate [cytosol]
   Genes: 6666666.58838.peg.1598 and 6666666.58838.peg.276 and 6666666.58838.peg.277 and 6666666.58838.peg.278

70. Siroheme transport via ABC system (SHEMEabc)
   ATP [cytosol] + H2O [cytosol] + Siroheme [extracellular space] => ADP [cytosol] + H+ [cytosol] + phosphate [cytosol] + Siroheme [cytosol]

71. sulfate transport in via proton symport (SO4t2)
   H+ [extracellular space] + sulfate [extracellular space] <=> H+ [cytosol] + sulfate [cytosol]

72. spermidine transport via ABC system (SPMDabc), EC 3.6.3.31
   ATP [cytosol] + H2O [cytosol] + Spermidine [extracellular space] => ADP [cytosol] + H+ [cytosol] + phosphate [cytosol] + Spermidine [cytosol]

73. succinate transport via proton symport (SUCCt2r)
   H+ [extracellular space] + Succinate [extracellular space] <=> H+ [cytosol] + Succinate [cytosol]

74. sucrose transport via PEP:Pyr PTS (SUCpts), EC 2.7.1.69
   Phosphoenolpyruvate [cytosol] + Sucrose [extracellular space] => Pyruvate [cytosol] + Sucrose 6-phosphate [cytosol]
   Genes: 6666666.58838.peg.1598

75. Thymidine Transport in via Sodium Symport (THMDt4)
   Sodium [extracellular space] + Thymidine [extracellular space] => Sodium [cytosol] + Thymidine [cytosol]

76. thiamine transport via ABC system (THMabc)
   ATP [cytosol] + H2O [cytosol] + Thiamin [extracellular space] => ADP [cytosol] + H+ [cytosol] + phosphate [cytosol] + Thiamin [cytosol]
   Genes: 445971.6.1072_24.peg or 445971.6.1073_25.peg

77. trehalose transport via PEP:Pyr PTS (TREpts), EC 2.7.1.69
   Phosphoenolpyruvate [cytosol] + Trehalose [extracellular space] => Pyruvate [cytosol] + alpha,alpha-Trehalose 6-phosphate [cytosol]
   Genes: 6666666.58838.peg.1598

78. L-tryptophan reversible transport via proton symport (TRPt2r)
   H+ [extracellular space] + L-tryptophan [extracellular space] <=> H+ [cytosol] + L-tryptophan [cytosol]

79. Urea Transport via Facilitate Diffusion (UREAt)
   Urea [extracellular space] <=> Urea [cytosol]

80. L-valine transport via ABC system (VALabc)
   ATP [cytosol] + H2O [cytosol] + L-valine [extracellular space] => ADP [cytosol] + H+ [cytosol] + phosphate [cytosol] + L-valine [cytosol]
   Genes: 445971.6.975_24.peg or 445971.6.976_25.peg or 445971.6.977_26.peg or 445971.6.978_23.peg or 445971.6.979_22.peg

81. L-Valine Transport via Diffusion (Extracellular to Cytosol) (VALtec)
   L-valine [extracellular space] <=> L-valine [cytosol]
   Genes: 445971.6.437_30.peg

82. L valine transport in via proton symport (VALt2)
   H+ [extracellular space] + L-valine [extracellular space] => H+ [cytosol] + L-valine [cytosol]
   Genes: 6666666.58838.peg.758

83. D-xylose transport via ABC system (XYLabc)
   ATP [cytosol] + H2O [cytosol] + aldehydo-D-xylose [extracellular space] => ADP [cytosol] + H+ [cytosol] + phosphate [cytosol] + aldehydo-D-xylose [cytosol]

84. Major Facilitator(MFS) TCDB:2.A.1.14.6 (r2137)
   Chloride [extracellular space] <=> Chloride [cytosol]
   Genes: 6666666.58838.peg.1610

85. 7-Aminoclonazepam transport, reversible, hypothetical reaction (t7ACZP)
   7-Aminoclonazepam [extracellular space] <=> 7-Aminoclonazepam [cytosol]

86. 7-Amino Nitrozepam transport, reversible, hypothetical reaction (tANZP)
   7-Amino Nitrozepam [extracellular space] <=> 7-Amino Nitrozepam [cytosol]

87. Chloramphenicol transport, reversible, hypothetical reaction (tCAP)
   Chloramphenicol [extracellular space] <=> Chloramphenicol [cytosol]

88. Clonazepam transport, reversible, hypothetical reaction (tCZP)
   Clonazepam [extracellular space] <=> Clonazepam [cytosol]

89. Nitrosochloramphenicol transport, reversible, hypothetical reaction (tNCAP)
   Nitrosochloramphenicol [extracellular space] <=> Nitrosochloramphenicol [cytosol]

90. Nitrazepam transport, reversible, hypothetical reaction (tNZP)
   Nitrazepam, Benzalin, Neozepam [extracellular space] <=> Nitrazepam, Benzalin, Neozepam [cytosol]

91. Copper transport via ABC system (Cuabc), EC 3.6.3.4
   ATP [cytosol] + Cu2+ [extracellular space] + H2O [cytosol] => ADP [cytosol] + Cu2+ [cytosol] + H+ [cytosol] + phosphate [cytosol]
   Genes: 6666666.58838.peg.490

92. Copper export via ATPase (Cut1), EC 3.6.3, 3.6.3.4
   ATP [cytosol] + Cu2+ [cytosol] + H2O [cytosol] => ADP [cytosol] + Cu2+ [extracellular space] + H+ [cytosol] + phosphate [cytosol]
   Genes: 6666666.58838.peg.490

93. Folate Transport by ABCa11 (FOLABCCte)
   ATP [cytosol] + Folate [cytosol] + H2O [cytosol] => ADP [cytosol] + Folate [extracellular space] + H+ [cytosol] + phosphate [cytosol]
   Genes: 445971.6.1147_25.peg

94. Folate Transport via Proton Symport (FOLt)
   Folate [extracellular space] + H+ [extracellular space] <=> Folate [cytosol] + H+ [cytosol]

95. H+/K+ Gastric/Non-Gastric P-ATPase And ABC ATPase (HKt), EC 3.6.3.10, 3.6.3.12
   ATP [cytosol] + H2O [cytosol] + potassium [extracellular space] => ADP [cytosol] + H+ [extracellular space] + potassium [cytosol] + phosphate [cytosol]
   Genes: 6666666.58838.peg.1839 or 6666666.58838.peg.1841 or 6666666.58838.peg.1840

96. potassium transport via uniport reversible (facilitated diffusion) (Kt1r)
   potassium [extracellular space] <=> potassium [cytosol]

97. potassium proton antiporter irreversible (Kt3)
   H+ [extracellular space] + potassium [cytosol] => H+ [cytosol] + potassium [extracellular space]
   Genes: 6666666.58838.peg.424 or 6666666.58838.peg.924 or 6666666.58838.peg.925 or 6666666.58838.peg.423

98. Zinc transport out via antiport (ZN2t4)
   H+ [extracellular space] + potassium [extracellular space] + Zinc [cytosol] <=> H+ [cytosol] + potassium [cytosol] + Zinc [extracellular space]

99. magnesium transport via ABC system (MG2abc), EC 3.6.3.2
   ATP [cytosol] + H2O [cytosol] + magnesium [extracellular space] => ADP [cytosol] + H+ [cytosol] + magnesium [cytosol] + phosphate [cytosol]

100. magnesium transport in/out via permease (no H+) (MGt5)
   magnesium [cytosol] <=> magnesium [extracellular space]
   Genes: 6666666.58838.peg.2200 or (6666666.58838.peg.160 or 6666666.58838.peg.161)

Genes: 6666666.58838.peg.1598, 445971.6.695_59.peg, 445971.6.696_57.peg, 445971.6.697_58.peg, 6666666.58838.peg.1044, 6666666.58838.peg.490, 6666666.58838.peg.2200, 6666666.58838.peg.933, 6666666.58838.peg.934, 6666666.58838.peg.1993, 6666666.58838.peg.813, 6666666.58838.peg.370, 445971.6.1147_25.peg, 6666666.58838.peg.1525, 6666666.58838.peg.1294, 6666666.58838.peg.131, 6666666.58838.peg.1618, 6666666.58838.peg.1635, 6666666.58838.peg.2239, 6666666.58838.peg.1406, 6666666.58838.peg.449, 6666666.58838.peg.565, 6666666.58838.peg.2228, 6666666.58838.peg.1421, 6666666.58838.peg.1400, 6666666.58838.peg.1401, 6666666.58838.peg.1634, 6666666.58838.peg.1407, 6666666.58838.peg.1423, 6666666.58838.peg.447, 6666666.58838.peg.2241, 6666666.58838.peg.1299, 6666666.58838.peg.559, 6666666.58838.peg.1427, 6666666.58838.peg.1629, 445971.6.1110_25.peg, 445971.6.1111_25.peg, 6666666.58838.peg.2215, 6666666.58838.peg.1621, 6666666.58838.peg.1620, 6666666.58838.peg.1804, 6666666.58838.peg.1805, 6666666.58838.peg.1839, 6666666.58838.peg.1841, 6666666.58838.peg.1840, 445971.6.295.peg, 6666666.58838.peg.608, 445971.6.975_24.peg, 445971.6.976_25.peg, 445971.6.977_26.peg, 445971.6.978_23.peg, 445971.6.979_22.peg, 6666666.58838.peg.758, 445971.6.437_30.peg, 6666666.58838.peg.424, 6666666.58838.peg.924, 6666666.58838.peg.925, 6666666.58838.peg.423, 445971.6.125_26.peg, 6666666.58838.peg.2070, 6666666.58838.peg.2061, 6666666.58838.peg.2063, 6666666.58838.peg.2062, 6666666.58838.peg.2071, 6666666.58838.peg.2073, 6666666.58838.peg.2064, 6666666.58838.peg.1267, 6666666.58838.peg.1266, 6666666.58838.peg.160, 6666666.58838.peg.161, 6666666.58838.peg.436, 6666666.58838.peg.1879, 6666666.58838.peg.1877, 6666666.58838.peg.1878, 6666666.58838.peg.1876, 6666666.58838.peg.1609, 6666666.58838.peg.724, 6666666.58838.peg.762, 445971.6.1076.peg, 6666666.58838.peg.1089, 445971.6.806_18.peg, 6666666.58838.peg.831, 6666666.58838.peg.1777, 6666666.58838.peg.276, 6666666.58838.peg.277, 6666666.58838.peg.278, 445971.6.1072_24.peg, 445971.6.1073_25.peg, 6666666.58838.peg.1610